IRS-related events triggered by IGF1R

Organism: Danio rerio
Source: Reactome R-DRE-2428928

Inferred computationally, by protein orthology, from the curated human pathway; names of forms and residue numbers follow that pathway's proteins.

Parent pathway: IGF1R signaling cascade
Child pathways:
- IRS-mediated signalling

PMID: 18927274, 20098959, 21042815, 17598937, 20975071, 22649417

Participating genes (sub-pathways included) (38): A0A0R4I9X7, A0A1D5NSM7, E7F1P1, F1RC43, akt2, fgf10a, fgf16, fgf17, fgf18a, fgf19, fgf1a, fgf2, fgf20a, fgf20b, fgf22, fgf23, fgf3, fgf4, fgf5, fgf7, fgf8a, fgfr1a, fgfr2, fgfr3, fgfr4, frs2b, grb2a, grb2b, irs1, irs2b, klb, pdpk1b, pik3ca, pik3cb, pik3r1, pik3r2, sos1, trib3